Protein modification > lipidation > glycophosphatidylinositol (GPI) anchor addition > GPI pre-assembly > mannosyltransferase-I complex
Solanum lycopersicum, MapMan bin assignment (MapMan store resource 539)

Identifier: 18.3.4.1.3
Parent bin: Protein modification > lipidation > glycophosphatidylinositol (GPI) anchor addition > GPI pre-assembly
Child terms with annotated genes: Protein modification > lipidation > glycophosphatidylinositol (GPI) anchor addition > GPI pre-assembly > mannosyltransferase-I complex > alpha-1,4-mannosyltransferase component PIG-M (1); Protein modification > lipidation > glycophosphatidylinositol (GPI) anchor addition > GPI pre-assembly > mannosyltransferase-I complex > stabilizing component PIG-X (2)

Protein modification > lipidation > glycophosphatidylinositol (GPI) anchor addition > GPI pre-assembly > mannosyltransferase-I complex > alpha-1,4-mannosyltransferase component PIG-M (1):
- LOC101248350 (GPI mannosyltransferase 1)

Protein modification > lipidation > glycophosphatidylinositol (GPI) anchor addition > GPI pre-assembly > mannosyltransferase-I complex > stabilizing component PIG-X (2):
Solyc08g076550, LOC101264849
